Fluid shear stress and atherosclerosis - Tupaia chinensis (Chinese tree shrew)
KEGG pathway tup05418
Organism: Tupaia chinensis (Chinese tree shrew) (Eukaryotes > Animals > Mammals > Scandentia)
Projected from a reference pathway through KEGG orthologs, so not all of it need apply to this organism.
Class: Human Diseases > Cardiovascular disease

[Interactions and regulation (reference wiring, genes placed by orthology)]
  Tetrahydrobiopterin is linked to NOS3 (relation type not given).
  NOS3 activates Nitric oxide.
  Heparan sulfate/Chondroitin sulfate/Hyaluronate binds GPC1 group (GPC1, SDC1, SDC2, SDC4).
  GPC1 group indirectly activates the complex of NOS3 + CAV1/CAV2/CAV3 + CALML6 group (CALML6, CALM1, CALML3, CALML5, CALML4, CALM3, CALM2, CALMODULIN, 102484707 [CALM], 102485493 [CALM]) + HSP90AA1/HSP90AB1/HSP90B1.
  Calcium cation indirectly activates NOS3.
  KEAP1 dissociates from NFE2L2/106735193 [NFE2L2].
  NFE2L2/106735193 [NFE2L2] induces expression of HMOX1, MGST2 group (MGST2, MGST1, GSTM1, MGST3, GSTM3, GSTO2, GSTO1, GSTA1, 102477020 [GST], 102477705 [GST], 102478253 [GST], 102480006 [GST], 102481953 [GST], 102483550 [GST], 102486356 [GST], 102487997 [GST], 102490230 [GST], 102490659 [GST], 102491074 [GST], 102497215 [GST], 106733134 [GST], 102468765 [GSTP], 102470193 [GSTP]), NQO1, SQSTM1, TXN2/TXN/102498629 [TXN], NOS3, NPPC, ASS1, THBD and PLAT.
  PECAM1 indirectly activates PIK3CA group (PIK3CA, PIK3CD, PIK3CB, PIK3R2, PIK3R3, PIK3R1, 106736453 [PIK3CA_B_D]).
  PIK3CA group indirectly activates AKT2/AKT3/AKT1 and ITGA2B/ITGAV/ITGB3.
  AKT2/AKT3/AKT1 activates NOS3 by phosphorylation.
  ITGA2B/ITGAV/ITGB3 activates SRC.
  SRC activates PTK2 by phosphorylation.
  PTK2 indirectly activates AKT2/AKT3/AKT1.
  PTK2 activates ARHGEF2.
  ARHGEF2 activates RHOA.
  RHOA activates ACTB/ACTG1.
  The complex of CDH5 + KDR + CTNNB1 indirectly activates PRKAA2/PRKAA1 and PIK3CA group.
  MAP2K5 activates MAPK7 by phosphorylation.
  MAPK7 activates NFE2L2/106735193 [NFE2L2] by phosphorylation.
  NFE2L2/106735193 [NFE2L2] indirectly activates DUSP1.
  DUSP1 inhibits MAPK8/MAPK10/MAPK9 and MAPK13 group (MAPK13, MAPK11, MAPK14, MAPK12) by phosphorylation.
  MAPK13 group activates FOS/JUN by phosphorylation.
  FOS/JUN induces expression of MMP2/MMP9, 102475532 [CTSL] group (102475532 [CTSL], 102490430 [CTSL], 102491255 [CTSL], 102500813 [CTSL], 102501936 [CTSL]), VCAM1, ICAM1, TNF, IL1A/IL1B, IFNG, PDGFA/PDGFB, EDN1 and VEGFA.
  MAPK8/MAPK10/MAPK9 activates FOS/JUN by phosphorylation.
  The complex of CDH5 + PECAM1 + KDR indirectly activates ITGAV/ITGB3.
  ITGAV/ITGB3 indirectly activates NFKB1/RELA.
  NFKB1/RELA induces expression of MMP2/MMP9, 102475532 [CTSL] group, VCAM1, ICAM1, TNF, IL1A/IL1B, IFNG, PDGFA/PDGFB, EDN1 and VEGFA.
  TNFRSF1A indirectly activates MAP3K7 and MAP3K5.
  MAP3K7 activates IKBKG/CHUK/IKBKB by phosphorylation.
  IKBKG/CHUK/IKBKB indirectly activates NFKB1/RELA.
  MAP3K5 activates MAP2K4/MAP2K7 and MAP2K4/MAP2K6 by phosphorylation.
  MAP2K4/MAP2K6 activates MAPK13 group by phosphorylation.
  MAP2K4/MAP2K7 activates MAPK8/MAPK10/MAPK9 by phosphorylation.
  IL1R1/IL1R2 indirectly activates MAP3K7 and MAP3K5.
  TP53 binds SUMO1 group (SUMO1, SUMO3, SUMO2, 102471350 [SUMO], 102488639 [SUMO], 102488981 [SUMO], 102495063 [SUMO], 102496303 [SUMO], 102497066 [SUMO], 102497179 [SUMO], 106733161 [SUMO], 106733199 [SUMO], 106733483 [SUMO], 106733853 [SUMO], 106735377 [SUMO]).
  BMP4 activates BMPR2 group (BMPR2, ACVR2A, ACVR2B, ACVR1, BMPR1A, 102496847 [BMPR1B]).
  BMPR2 group indirectly activates the complex of NOX1 + CYBA + NCF1 + NCF2 + RAC1/RAC2/RAC3.
  The complex of NOX1 + CYBA + NCF1 + NCF2 + RAC1/RAC2/RAC3 indirectly activates Superoxide.
  Peroxynitrite indirectly activates PRKCZ.
  PRKCZ inhibits MAPK7 by phosphorylation.
  PRKCZ binds PIAS4.
  The complex of PIAS4 + PRKCZ activates the complex of TP53 + SUMO1 group.
  TP53 indirectly inhibits BCL2.

[Genes]
  NQO1 (102493581): NAD(P)H quinone dehydrogenase 1 [K00355; EC 1.6.5.2]
  HMOX1 (102485781): heme oxygenase 1 [K00510; EC 1.14.14.18]
  MGST2 (102470932): microsomal glutathione S-transferase 2 [K00799; EC 2.5.1.18]
  102477020: glutathione S-transferase A4 [K00799; EC 2.5.1.18]
  102477705: glutathione S-transferase A4 [K00799; EC 2.5.1.18]
  102478253: glutathione S-transferase omega-1-like [K00799; EC 2.5.1.18]
  MGST1 (102478748): microsomal glutathione S-transferase 1 [K00799; EC 2.5.1.18]
  GSTM1 (102479291): glutathione S-transferase Mu 2 [K00799; EC 2.5.1.18]
  MGST3 (102479635): microsomal glutathione S-transferase 3 [K00799; EC 2.5.1.18]
  102480006: glutathione S-transferase A2 [K00799; EC 2.5.1.18]
  GSTM3 (102481112): glutathione S-transferase Mu 3 [K00799; EC 2.5.1.18]
  102481953: glutathione S-transferase A2 [K00799; EC 2.5.1.18]
  102483550: glutathione S-transferase theta-1 [K00799; EC 2.5.1.18]
  GSTO2 (102483771): glutathione S-transferase omega-2 [K00799; EC 2.5.1.18]
  GSTO1 (102485880): glutathione S-transferase omega 1 [K00799; EC 2.5.1.18]
  102486356: glutathione S-transferase theta-2B-like [K00799; EC 2.5.1.18]
  GSTA1 (102487582): glutathione S-transferase A1 [K00799; EC 2.5.1.18]
  102487997: glutathione S-transferase-like [K00799; EC 2.5.1.18]
  102490230: glutathione S-transferase theta-1 [K00799; EC 2.5.1.18]
  102490659: glutathione S-transferase theta-4 [K00799; EC 2.5.1.18]
  102491074: glutathione S-transferase theta-1 [K00799; EC 2.5.1.18]
  102497215: microsomal glutathione S-transferase 1-like [K00799; EC 2.5.1.18]
  106733134: glutathione S-transferase Mu 1-like [K00799; EC 2.5.1.18]
  PIK3CA (102483329): phosphatidylinositol 4,5-bisphosphate 3-kinase catalytic subunit alpha isoform [K00922; EC 2.7.1.153]
  PIK3CD (102500530): phosphatidylinositol-4,5-bisphosphate 3-kinase catalytic subunit delta [K00922; EC 2.7.1.153]
  PIK3CB (102502163): phosphatidylinositol-4,5-bisphosphate 3-kinase catalytic subunit beta [K00922; EC 2.7.1.153]
  106736453: phosphatidylinositol 4,5-bisphosphate 3-kinase catalytic subunit alpha isoform-like [K00922; EC 2.7.1.153]
  PLAT (102468654): plasminogen activator, tissue type [K01343; EC 3.4.21.68]
  102475532: cathepsin L1 [K01365; EC 3.4.22.15]
  102490430: cathepsin L1 [K01365; EC 3.4.22.15]
  102491255: cruzipain-like [K01365; EC 3.4.22.15]
  102500813: cathepsin L1 [K01365; EC 3.4.22.15]
  102501936: cathepsin L1-like [K01365; EC 3.4.22.15]
  MMP2 (102483061): matrix metallopeptidase 2 [K01398; EC 3.4.24.24]
  MMP9 (102487885): matrix metallopeptidase 9 [K01403; EC 3.4.24.35]
  ASS1 (102491717): argininosuccinate synthase 1 [K01940; EC 6.3.4.5]
  CTNNB1 (102472740): catenin beta 1 [K02105]
  BCL2 (102474592): BCL2, apoptosis regulator [K02161]
  CALML6 (102468681): calmodulin like 6 [K02183]
  CALM1 (102472462): calmodulin 1 [K02183]
  CALML3 (102475973): calmodulin-like protein 3 [K02183]
  CALML5 (102479773): calmodulin like 5 [K02183]
  CALML4 (102483795): calmodulin like 4 [K02183]
  102484707: neo-calmodulin-like [K02183]
  102485493: calmodulin-like [K02183]
  CALM3 (102493041): calmodulin 3 [K02183]
  CALM2 (102493190): calmodulin 2 [K02183]
  CALMODULIN (102495258): calmodulin-alpha [K02183]
  NFKB1 (102487413): nuclear factor kappa B subunit 1 [K02580]
  PIK3R2 (102469401): phosphoinositide-3-kinase regulatory subunit 2 [K02649]
  PIK3R3 (102484444): phosphoinositide-3-kinase regulatory subunit 3 [K02649]
  PIK3R1 (102484500): phosphoinositide-3-kinase regulatory subunit 1 [K02649]
  TNF (102497973): tumor necrosis factor [K03156]
  TNFRSF1A (102493692): TNF receptor superfamily member 1A [K03158]
  TXN2 (102494671): thioredoxin 2 [K03671]
  102498629: thioredoxin [K03671]
  TXN (102499666): thioredoxin [K03671]
  THBD (102478284): thrombomodulin [K03907]
  HSP90AA1 (102468670): heat shock protein 90 alpha family class A member 1 [K04079]
  HSP90AB1 (102501383): heat shock protein 90 alpha family class B member 1 [K04079]
  PDGFA (102499235): platelet derived growth factor subunit A [K04359]
  FOS (102491199): Fos proto-oncogene, AP-1 transcription factor subunit [K04379]
  IL1A (102475560): interleukin 1 alpha [K04383]
  IL1R1 (102492414): interleukin 1 receptor type 1 [K04386]
  IL1R2 (102491995): interleukin 1 receptor type 2 [K04387]
  RAC1 (102479102): ras-related C3 botulinum toxin substrate 1 (rho family, small GTP binding protein Rac1) [K04392]
  MAP3K5 (102495244): mitogen-activated protein kinase kinase kinase 5 [K04426; EC 2.7.11.25]
  MAP3K7 (102477331): mitogen-activated protein kinase kinase kinase 7 [K04427; EC 2.7.11.25]
  MAP2K4 (102493856): mitogen-activated protein kinase kinase 4 [K04430; EC 2.7.12.2]
  MAP2K7 (102500732): mitogen-activated protein kinase kinase 7 [K04431; EC 2.7.12.2]
  MAP2K6 (102482054): mitogen-activated protein kinase kinase 6 [K04433; EC 2.7.12.2]
  MAPK8 (102472233): mitogen-activated protein kinase 8 [K04440; EC 2.7.11.24]
  MAPK10 (102475730): mitogen-activated protein kinase 10 [K04440; EC 2.7.11.24]
  MAPK9 (102497095): mitogen-activated protein kinase 9 [K04440; EC 2.7.11.24]
  MAPK13 (102481241): mitogen-activated protein kinase 13 [K04441; EC 2.7.11.24]
  MAPK11 (102487603): mitogen-activated protein kinase 11 [K04441; EC 2.7.11.24]
  MAPK14 (102495693): mitogen-activated protein kinase 14 [K04441; EC 2.7.11.24]
  MAPK12 (102501733): mitogen-activated protein kinase 12 [K04441; EC 2.7.11.24]
  JUN (102496870): Jun proto-oncogene, AP-1 transcription factor subunit [K04448]
  TP53 (102503238): tumor protein p53 [K04451]
  MEF2C (102499043): myocyte enhancer factor 2C [K04454]
  AKT2 (102472172): AKT serine/threonine kinase 2 [K04456; EC 2.7.11.1]
  AKT3 (102474297): AKT serine/threonine kinase 3 [K04456; EC 2.7.11.1]
  AKT1 (102492771): AKT serine/threonine kinase 1 [K04456; EC 2.7.11.1]
  MAP2K5 (102469877): mitogen-activated protein kinase kinase 5 [K04463; EC 2.7.12.2]
  MAPK7 (102475335): mitogen-activated protein kinase 7 [K04464; EC 2.7.11.24]
  CHUK (102501308): conserved helix-loop-helix ubiquitous kinase [K04467; EC 2.7.11.10]
  RHOA (102487039): ras homolog family member A [K04513]
  IL1B (102475138): interleukin 1 beta [K04519]
  BMP4 (102497487): bone morphogenetic protein 4 [K04662]
  ACVR2A (102499226): activin A receptor type 2A [K04670; EC 2.7.11.30]
  BMPR2 (102472860): bone morphogenetic protein receptor type 2 [K04671; EC 2.7.11.30]
  BMPR1A (102483055): bone morphogenetic protein receptor type 1A [K04673; EC 2.7.11.30]
  ACVR1 (102471973): activin A receptor type 1 [K04675; EC 2.7.11.30]
  IFNG (102470542): interferon gamma [K04687]
  RELA (102490451): RELA proto-oncogene, NF-kB subunit [K04735]
  TRPV4 (102481301): transient receptor potential cation channel subfamily V member 4 [K04973]
  KDR (102489981): kinase insert domain receptor [K05098; EC 2.7.10.1]
  VEGFA (102499303): vascular endothelial growth factor A [K05448]
  NFE2L2 (102475793): nuclear factor erythroid 2-related factor 2 [K05638]
  106735193: nuclear factor erythroid 2-related factor 2 [K05638]
  ACTB (102479926): actin beta [K05692]
  ACTG1 (102498431): actin gamma 1 [K05692]
  SRC (102491807): SRC proto-oncogene, non-receptor tyrosine kinase [K05704; EC 2.7.10.2]
  PTK2 (102483369): protein tyrosine kinase 2 [K05725; EC 2.7.10.2]
  SDC1 (102496982): syndecan 1 [K06257]
  CAV1 (102486553): caveolin 1 [K06278]
  PECAM1 (102470538): platelet and endothelial cell adhesion molecule 1 [K06471]
  ITGA2B (102493954): integrin subunit alpha 2b [K06476]
  ITGAV (102469850): integrin subunit alpha V [K06487]
  ICAM1 (102497624): intercellular adhesion molecule 1 [K06490]
  ITGB3 (102486101): integrin subunit beta 3 [K06493]
  VCAM1 (102492852): vascular cell adhesion molecule 1 [K06527]
  CDH5 (102490219): cadherin 5 [K06533]
  PRKAA2 (102491119): protein kinase AMP-activated catalytic subunit alpha 2 [K07198; EC 2.7.11.31]
  PRKAA1 (106735707): protein kinase AMP-activated catalytic subunit alpha 1 [K07198; EC 2.7.11.31]
  IKBKB (102467954): inhibitor of nuclear factor kappa B kinase subunit beta [K07209; EC 2.7.11.10]
  IKBKG (102476758): inhibitor of nuclear factor kappa B kinase subunit gamma [K07210]
  RAC2 (102495436): ras-related C3 botulinum toxin substrate 2 (rho family, small GTP binding protein Rac2) [K07860]
  RAC3 (102494727): ras-related C3 botulinum toxin substrate 3 (rho family, small GTP binding protein Rac3) [K07861]
  NOX1 (102470131): NADPH oxidase 1 [K08008]
  CYBA (102471991): cytochrome b-245 light chain [K08009]
  NCF2 (102477644): neutrophil cytosolic factor 2 [K08010]
  NCF1 (102502283): neutrophil cytosolic factor 1 [K08011]
  GPC1 (102489090): glypican 1 [K08107]
  MEF2A (102473058): myocyte enhancer factor 2A [K09260]
  HSP90B1 (102495645): heat shock protein 90 beta family member 1 [K09487]
  KEAP1 (102490837): kelch like ECH associated protein 1 [K10456]
  102471350: small ubiquitin-related modifier 2-like [K12160]
  102488639: small ubiquitin-related modifier 2 [K12160]
  102488981: small ubiquitin-related modifier 1 [K12160]
  SUMO1 (102493821): small ubiquitin-like modifier 1 [K12160]
  102495063: small ubiquitin-related modifier 2-like [K12160]
  102496303: small ubiquitin-related modifier 2-like [K12160]
  102497066: small ubiquitin-related modifier 2 [K12160]
  102497179: small ubiquitin-related modifier 3 [K12160]
  SUMO3 (102500875): small ubiquitin-like modifier 3 [K12160]
  106733161: small ubiquitin-related modifier 2-like [K12160]
  106733199: small ubiquitin-related modifier 1-like [K12160]
  106733483: small ubiquitin-related modifier 1-like [K12160]
  106733853: small ubiquitin-related modifier 2-like [K12160]
  SUMO2 (106734601): small ubiquitin-like modifier 2 [K12160]
  106735377: small ubiquitin-related modifier 2-like [K12160]
  NPPC (102501023): natriuretic peptide C [K12336]
  ARHGEF2 (102480580): Rho/Rac guanine nucleotide exchange factor 2 [K12791]
  CAV2 (102486965): caveolin 2 [K12958]
  CAV3 (102481829): caveolin 3 [K12959]
  NOS3 (102495986): nitric oxide synthase 3 [K13242; EC 1.14.13.39]
  102496847: bone morphogenetic protein receptor type-1B [K13578; EC 2.7.11.30]
  ACVR2B (102468744): activin A receptor type 2B [K13596; EC 2.7.11.30]
  SQSTM1 (102498598): sequestosome 1 [K14381]
  PIAS4 (102474289): protein inhibitor of activated STAT 4 [K16065; EC 2.3.2.27]
  SDC2 (102499120): syndecan 2 [K16336]
  SDC4 (102487577): syndecan 4 [K16338]
  EDN1 (102475703): endothelin 1 [K16366]
  MIR10B-2 (104796030): microRNA 10b-2 [K16864]
  MIR10B-1 (104797526): microRNA 10b-1 [K16864]
  PDGFB (102482500): platelet derived growth factor subunit B [K17386]
  PRKCZ (102503329): protein kinase C zeta [K18952; EC 2.7.11.13]
  DUSP1 (102481474): dual specificity phosphatase 1 [K21278; EC 3.1.3.16, 3.1.3.48]
  102468765: glutathione S-transferase P [K23790; EC 2.5.1.18]
  102470193: glutathione S-transferase P [K23790; EC 2.5.1.18]
